MapMan bin: Cellular respiration > oxidative phosphorylation > NADH dehydrogenase complex > non-core modules > beta subcomplex
Species: Tripterygium wilfordii
Database: MapMan bin assignment (PLAZA 5.0)
Identifier: 2.4.1.4.2
Parent bin: Cellular respiration > oxidative phosphorylation > NADH dehydrogenase complex > non-core modules
Child terms with annotated genes: Cellular respiration > oxidative phosphorylation > NADH dehydrogenase complex > non-core modules > beta subcomplex > component NDUFB1 (1); Cellular respiration > oxidative phosphorylation > NADH dehydrogenase complex > non-core modules > beta subcomplex > component NDUFB2 (2); Cellular respiration > oxidative phosphorylation > NADH dehydrogenase complex > non-core modules > beta subcomplex > component NDUFB3 (2); Cellular respiration > oxidative phosphorylation > NADH dehydrogenase complex > non-core modules > beta subcomplex > component NDUFB4 (1); Cellular respiration > oxidative phosphorylation > NADH dehydrogenase complex > non-core modules > beta subcomplex > component NDUFB7 (3); Cellular respiration > oxidative phosphorylation > NADH dehydrogenase complex > non-core modules > beta subcomplex > component NDUFB8 (3); Cellular respiration > oxidative phosphorylation > NADH dehydrogenase complex > non-core modules > beta subcomplex > component NDUFB9 (3); Cellular respiration > oxidative phosphorylation > NADH dehydrogenase complex > non-core modules > beta subcomplex > component NDUFB10 (2); Cellular respiration > oxidative phosphorylation > NADH dehydrogenase complex > non-core modules > beta subcomplex > component NDUFB11 (3)

Cellular respiration > oxidative phosphorylation > NADH dehydrogenase complex > non-core modules > beta subcomplex > component NDUFB1 (1):
TWI63G1647

Cellular respiration > oxidative phosphorylation > NADH dehydrogenase complex > non-core modules > beta subcomplex > component NDUFB2 (2):
- TWI56G0163
- TWI12G0416

Cellular respiration > oxidative phosphorylation > NADH dehydrogenase complex > non-core modules > beta subcomplex > component NDUFB3 (2):
TWI23G0165, TWI59G0768

Cellular respiration > oxidative phosphorylation > NADH dehydrogenase complex > non-core modules > beta subcomplex > component NDUFB4 (1):
- TWI63G0907

Cellular respiration > oxidative phosphorylation > NADH dehydrogenase complex > non-core modules > beta subcomplex > component NDUFB7 (3):
- TWI53G0286
- TWI77G0558
- TWI77G0905

Cellular respiration > oxidative phosphorylation > NADH dehydrogenase complex > non-core modules > beta subcomplex > component NDUFB8 (3):
- TWI60G0435
- TWI15G0944
- TWI81G0033

Cellular respiration > oxidative phosphorylation > NADH dehydrogenase complex > non-core modules > beta subcomplex > component NDUFB9 (3):
- TWI31G1415
- TWI75G0748
- TWI79G1074

Cellular respiration > oxidative phosphorylation > NADH dehydrogenase complex > non-core modules > beta subcomplex > component NDUFB10 (2):
- TWI60G0557
- TWI81G1036

Cellular respiration > oxidative phosphorylation > NADH dehydrogenase complex > non-core modules > beta subcomplex > component NDUFB11 (3):
- TWI34G0893
- TWI34G1227
- TWI60G1376
